DNA replication in Protopolystoma xenopodis

Class: Genetic information processing. Proteins placed by automatic annotation (unreviewed entries).

Member: ribonucleoside-diphosphate reductase (EC 1.17.4.1). Genes: PXEA_LOCUS15659 (A0A3S5BFC4)
  a 2'-deoxyribonucleoside 5'-diphosphate + [thioredoxin]-disulfide + H2O = a ribonucleoside 5'-diphosphate + [thioredoxin]-dithiol [RHEA:23252]
